Peptidoglycan recycling in Halomonas heilongjiangensis

Class: Cell wall biogenesis. Proteins placed by automatic annotation (unreviewed entries).

Member: anhydro-N-acetylmuramic acid kinase (EC 2.7.1.170). Genes: anmK (C1H66_18170, A0A2N7THV9)
  1,6-anhydro-N-acetyl-beta-muramate + ATP + H2O = N-acetyl-D-muramate 6-phosphate + ADP + H(+) [RHEA:24952]
Member: UDP-N-acetylmuramate L-alanyl-gamma-D-glutamyl-meso-2,6-diaminoheptanedioate ligase (EC 6.3.2.45). Genes: mpl (C1H66_14170, A0A2N7TKF0)
  UDP-N-acetyl-alpha-D-muramate + L-alanyl-gamma-D-glutamyl-meso-2,6-diaminopimelate + ATP = UDP-N-acetyl-alpha-D-muramoyl-L-alanyl-gamma-D-glutamyl-meso-2,6-diaminopimelate + ADP + phosphate + H(+) [RHEA:29563]
Other members. Genes: nagZ (C1H66_11265, A0A2N7TMD4)
